Organism: Neisseria cinerea ATCC 14685
Category: Metabolite Pathway / Metabolic
Propagated by homology from SMP0002091

Summary:
Methylglyoxal, also known as pyruvaldehyde, is a cytotoxic compound derived from pyruvic acid. In E. coli, there are at least eight pathways that are responsible for the detoxification of methylglyoxal. The first reaction in this pathway is the reversible reduction of pyruvaldehyde to hydroxyacetone, along with the cofactor NADPH, catalyzed by an uncharacterized protein encoded by the yghZ gene, now known to be L-glyceraldehyde 3-phosphate reductase. Following this, hydroxyacetone is oxidized into (S)-propane-1,2-diol by the glycerol dehydrogenase enzyme, using NAD as a cofactor. Finally, (S)-propane-1,2-diol is transported into the periplasmic space.

Proteins:
Uncharacterized protein

Genes in the diagram:
NEICINOT_04182, ychF

Compounds and other labels in the diagram:
(S)-Propane-1,2-diol; Hydrogen Ion; Hydroxyacetone; L-Threonine; NAD; NADH; NADP; NADPH; Pyruvaldehyde

Pathway: Methylglyoxal Degradation III (SMP0532194)